Organism: Palleronia salina. Proteins placed by automatic annotation (unreviewed entries).

Sub-pathway: GMP from XMP (L-Gln route)
Step 1 of 1: GMP synthase (glutamine-hydrolyzing) (EC 6.3.5.2). Genes: guaA (SAMN04488012_101312, A0A1M6B028)
  XMP + L-glutamine + ATP + H2O = GMP + L-glutamate + AMP + diphosphate + 2 H(+) [RHEA:11680]

Pathway: GMP biosynthesis (purine metabolism) in Palleronia salina.
